Organism: Tateyamaria omphalii DOK1-4, genome GCF_001969365.1 (Alphaproteobacteria); 6 of 8 orthologous groups of one pathway present.

- MET3, Sulfate adenylyltransferase small subunit (COG2046; EC 2.7.7.4): BWR18_RS11465 (WP_076628358.1, 691 aa)
  sulfate + ATP + H(+) = adenosine 5'-phosphosulfate + diphosphate
- CysC, Adenylylsulfate kinase (COG0529; EC 2.7.1.25): BWR18_RS11465 (WP_076628358.1, 691 aa)
  adenosine 5'-phosphosulfate + ATP = 3'-phosphoadenylyl sulfate + ADP + H(+)
- CysH, Phosphoadenylyl sulfate (PAPS) reductase (COG0175; EC 1.8.4.8): BWR18_RS05560 (WP_076630146.1, 232 aa)
  [thioredoxin]-disulfide + sulfite + adenosine 3',5'-bisphosphate + 2 H(+) = [thioredoxin]-dithiol + 3'-phosphoadenylyl sulfate
- CysI, Sulfite reductase beta subunit (hemoprotein) (COG0155; EC 1.8.1.2): BWR18_RS05565 (WP_076627076.1, 554 aa), BWR18_RS10980 (WP_076628208.1, 364 aa)
  hydrogen sulfide + 3 NADP(+) + 3 H2O = sulfite + 3 NADPH + 4 H(+)
- CysE, Serine acetyltransferase (COG1045; EC 2.3.1.30): BWR18_RS05275 (WP_076630137.1, 269 aa)
  L-serine + acetyl-CoA = O-acetyl-L-serine + CoA
- CysK, Cysteine synthase (COG0031; EC 2.5.1.47): BWR18_RS06875 (WP_076627290.1, 344 aa)
  O-acetyl-L-serine + hydrogen sulfide = L-cysteine + acetate
Not found in this genome: CysN (COG2895), CysJ (COG0369)

Pathway or system: Cysteine biosynthesis.
